KBase model GCF_000970085.1: Glyoxylate and dicarboxylate metabolism
Organism: Methanosarcina siciliae T4/M
4 reactions and 5 genes.
The model file names no subsystems; reactions are grouped by the subsystem or pathway that their identifiers have in BiGG, VMH, KEGG or MetaCyc, so a group may be only a fragment of its pathway.

1. (R,R)-tartrate hydro-lyase (oxaloacetate-forming), EC 4.2.1.32
   Tartrate → H2O + Oxaloacetate  (cytosol)
   Genes: MSSIT_RS07230 or MSSIT_RS07235
   KEGG R00339

2. aldehyde dehydrogenase (glyoxylate, NAD)
   H2O + NAD + Glyoxalate ⇌ NADH + 2 H+ + Oxalate  (cytosol)
   Genes: MSSIT_RS13525

3. hydrogen-peroxide:hydrogen-peroxide oxidoreductase, EC 1.11.1.21, 1.11.1.6
   2 H2O2 ⇌ 2 H2O + O2  (cytosol)
   Genes: katG [MSSIT_RS04835]
   KEGG R00009

4. Formate:NAD+ oxidoreductase, EC 1.17.1.9, 1.2.1.2
   NAD + Formate → NADH + CO2  (cytosol)
   Genes: MSSIT_RS01030
   KEGG R00519